Coenzyme metabolism > iron-sulfur cluster assembly machinery > cytosolic CIA system > assembly phase > electron donor complex > component TAH18
Trochodendron aralioides, MapMan bin assignment (PLAZA 5.0)

Identifier: 7.11.3.1.1.2
Parent bin: Coenzyme metabolism > iron-sulfur cluster assembly machinery > cytosolic CIA system > assembly phase > electron donor complex

Genes assigned to this bin (1):
- TAR629G0236
